One subsystem of AGORA2 Photobacterium damselae subsp damselae CIP 102761, a genome-scale metabolic model of Photobacterium damselae subsp damselae CIP 102761, version 2.01: 4 reactions and 4 genes.
Reactions are grouped by the subsystem they have in other AGORA2 strains.

1. N-acetylglutamate synthase, EC 2.3.1.1
   Acetyl-CoA + L-glutamate => N-acetyl-L-glutamate(2-) + CoA + H+  (cytoplasm)
   Genes: VDA_RS14010 or VDA_RS01130

2. N-acetyl-g-glutamyl-phosphate reductase, EC 1.2.1.38
   2-acetamido-5-oxopentanoate + NADP+ + phosphate <=> N-acetyl-L-gamma-glutamyl phosphate(3-) + H+ + NADPH  (cytoplasm)
   Genes: VDA_RS13995

3. L-Glutamate 5-Semialdehyde Dehydratase (Spontaneous)
   L-Glutamate 5-semialdehyde => 1-Pyrroline-5-carboxylate + H2O + H+  (cytoplasm)

4. ornithine carbamoyltransferase, EC 2.1.3.3
   Carbamoyl phosphate + Ornithine <=> L-citrulline + H+ + phosphate  (cytoplasm)
   Genes: VDA_RS11035

Subsystem: Urea cycle